Nutrient uptake > sulfur assimilation > sulfate assimilation
Lonicera japonica, MapMan bin assignment (PLAZA 5.0)

Identifier: 25.2.1
Parent bin: Nutrient uptake > sulfur assimilation
Child terms with annotated genes: Nutrient uptake > sulfur assimilation > sulfate assimilation > ATP sulfurylase (APS) (4); Nutrient uptake > sulfur assimilation > sulfate assimilation > adenosine phosphosulfate kinase (APK) (2); Nutrient uptake > sulfur assimilation > sulfate assimilation > (phospho)adenosine phosphosulfate reductase (APR) (2); Nutrient uptake > sulfur assimilation > sulfate assimilation > Fd-dependent sulfite reductase (SIR) (1)

Nutrient uptake > sulfur assimilation > sulfate assimilation > ATP sulfurylase (APS) (4):
Lj4A26T46, Lj6A647T15, Lj6A648T25, Lj6C648T3

Nutrient uptake > sulfur assimilation > sulfate assimilation > adenosine phosphosulfate kinase (APK) (2):
Lj8C584G0, Lj4A163T71

Nutrient uptake > sulfur assimilation > sulfate assimilation > (phospho)adenosine phosphosulfate reductase (APR) (2):
- Lj1A1232T92
- Lj2C267T7

Nutrient uptake > sulfur assimilation > sulfate assimilation > Fd-dependent sulfite reductase (SIR) (1):
Lj2C629T12
